Glutathione biosynthesis in Methylotenera versatilis 301

Class: Sulfur metabolism. Proteins placed by automatic annotation (unreviewed entries).

Sub-pathway: glutathione from L-cysteine and L-glutamate
Step 2 of 2: glutathione synthase (EC 6.3.2.3). Genes: gshB (M301_2613, D7DNG9)
  gamma-L-glutamyl-L-cysteine + glycine + ATP = glutathione + ADP + phosphate + H(+) [RHEA:13557]
